Reactions with no subsystem in Lelliottia amnigena (part 1 of 4)
Subsystem of Lelliottia_amnigena_S4_bc4_testmultiplegenomes (TheMEMOLab/SalmonMicrobialGenomeAtlas_SMGA), a genome-scale metabolic model of Lelliottia amnigena. It holds 377 reactions and 297 genes.

reaction | equation | compartment | EC | gene rule | PMID
R_rxn00066: NADH hydrogen peroxide oxidoreductase | H+ + Hydrogen peroxide + NADH → 2 H2O + NAD+ | cytosol | 1.11.1.1 | Lelliottia_amnigena_S4_bc4__testmultiplegenomes.RAST.CDS.3551 or Lelliottia_amnigena_S4_bc4__testmultiplegenomes.RAST.CDS.3552 | -
R_rxn00104: polyphosphate kinase | ATP + H+ + Diphosphate ⇌ ADP + Inorganic triphosphate | cytosol | 2.7.4.1 | Lelliottia_amnigena_S4_bc4__testmultiplegenomes.RAST.CDS.1081 | -
R_rxn00106: Triphosphate phosphohydrolase | H2O + Inorganic triphosphate → 2 H+ + Phosphate + Diphosphate | cytosol | 3.6.1.1, 3.6.1.25 | Lelliottia_amnigena_S4_bc4__testmultiplegenomes.RAST.CDS.1657 | -
R_rxn10052: adenylate kinase Inorganic triphosphate | AMP + Inorganic triphosphate ⇌ ADP + Diphosphate | cytosol | - | Lelliottia_amnigena_S4_bc4__testmultiplegenomes.RAST.CDS.3393 | -
R_rxn42230 | 2 ATP + Reduced-Flavoproteins + 2 Cbi(II) ⇌ 3 H+ + 2 Inorganic triphosphate + 2 Adenosyl cobinamide + Oxidized-Flavoproteins | cytosol | 2.5.1.17 | Lelliottia_amnigena_S4_bc4__testmultiplegenomes.RAST.CDS.218 | -
R_rxn00231: Acetamide amidohydrolase | H2O + Acetamide → Ammonium + Acetate | cytosol | 3.5.1.4 | Lelliottia_amnigena_S4_bc4__testmultiplegenomes.RAST.CDS.3229 or Lelliottia_amnigena_S4_bc4__testmultiplegenomes.RAST.CDS.3570 | -
R_rxn00264: S Malate oxygen oxidoreductase | O2 + L-Malate → Hydrogen peroxide + Oxaloacetate | cytosol | 1.1.3.3 | Lelliottia_amnigena_S4_bc4__testmultiplegenomes.RAST.CDS.894 | -
R_rxn00265: citrate oxaloacetate lyase forming acetate from the pro S carboxymethyl group of citrate | Citrate → Acetate + Oxaloacetate | cytosol | 4.1.3.6 | Lelliottia_amnigena_S4_bc4__testmultiplegenomes.RAST.CDS.1542 or Lelliottia_amnigena_S4_bc4__testmultiplegenomes.RAST.CDS.1543 or Lelliottia_amnigena_S4_bc4__testmultiplegenomes.RAST.CDS.1541 | -
R_rxn00546: D Mannitol 1 phosphate NAD plus 5 oxidoreductase | NAD+ + D-Mannitol 1-phosphate ⇌ H+ + NADH + D-Fructose 6-phosphate | cytosol | 1.1.1.17 | Lelliottia_amnigena_S4_bc4__testmultiplegenomes.RAST.CDS.2544 | -
R_rxn00558: D glucose 6 phosphate aldose ketose isomerase | D-Glucose 6-phosphate ⇌ D-Fructose 6-phosphate | cytosol | 5.3.1.9 | Lelliottia_amnigena_S4_bc4__testmultiplegenomes.RAST.CDS.2655 | -
R_rxn00559: D mannose 6 phosphate aldose ketose isomerase | D-Mannose 6-phosphate ⇌ D-Fructose 6-phosphate | cytosol | 5.3.1.8 | Lelliottia_amnigena_S4_bc4__testmultiplegenomes.RAST.CDS.4285 | -
R_rxn00608: 6 phospho beta D glucosyl 1 4 D glucose 6 phosphoglucohydrolase | H2O + 6-Phospho-beta-D-glucosyl-(1,4)-D-glucose → D-Glucose + D-Glucose 6-phosphate | cytosol | 3.2.1.86 | Lelliottia_amnigena_S4_bc4__testmultiplegenomes.RAST.CDS.837 or Lelliottia_amnigena_S4_bc4__testmultiplegenomes.RAST.CDS.2177 or Lelliottia_amnigena_S4_bc4__testmultiplegenomes.RAST.CDS.3722 or Lelliottia_amnigena_S4_bc4__testmultiplegenomes.RAST.CDS.2431 or Lelliottia_amnigena_S4_bc4__testmultiplegenomes.RAST.CDS.1077 or Lelliottia_amnigena_S4_bc4__testmultiplegenomes.RAST.CDS.1339 or Lelliottia_amnigena_S4_bc4__testmultiplegenomes.RAST.CDS.1487 | -
R_rxn08025: Arbutin 6 phosphate glucohydrolase | H2O + Arbutin 6-phosphate ⇌ D-Glucose 6-phosphate + Hydroquinone | cytosol | 3.2.1.86 | Lelliottia_amnigena_S4_bc4__testmultiplegenomes.RAST.CDS.837 or Lelliottia_amnigena_S4_bc4__testmultiplegenomes.RAST.CDS.2177 or Lelliottia_amnigena_S4_bc4__testmultiplegenomes.RAST.CDS.3722 or Lelliottia_amnigena_S4_bc4__testmultiplegenomes.RAST.CDS.2431 or Lelliottia_amnigena_S4_bc4__testmultiplegenomes.RAST.CDS.1077 or Lelliottia_amnigena_S4_bc4__testmultiplegenomes.RAST.CDS.1339 or Lelliottia_amnigena_S4_bc4__testmultiplegenomes.RAST.CDS.1487 | -
R_rxn00223: D glucose aldose ketose isomerase | D-Glucose ⇌ D-Fructose | cytosol | 5.3.1.5 | Lelliottia_amnigena_S4_bc4__testmultiplegenomes.RAST.CDS.2566 | -
R_rxn00547: ATP D fructose 6 phosphotransferase | ATP + D-Fructose → H+ + ADP + D-Fructose 6-phosphate | cytosol | 2.7.1.1, 2.7.1.4 | Lelliottia_amnigena_S4_bc4__testmultiplegenomes.RAST.CDS.19 or Lelliottia_amnigena_S4_bc4__testmultiplegenomes.RAST.CDS.4586 or Lelliottia_amnigena_S4_bc4__testmultiplegenomes.RAST.CDS.20 | -
R_rxn00816: Lactose galactohydrolase | H2O + Lactose ⇌ D-Glucose + D-Galactose | cytosol | 3.2.1.108, 3.2.1.23 | Lelliottia_amnigena_S4_bc4__testmultiplegenomes.RAST.CDS.3367 | -
R_rxn08129: Amylomaltase maltohexaose | Maltose + Maltohexaose ⇌ D-Glucose + Maltoheptaose | cytosol | 2.4.1.25 | Lelliottia_amnigena_S4_bc4__testmultiplegenomes.RAST.CDS.2026 | -
R_rxn08934: Maltodextrin glucosidase maltopentaose | H2O + Maltopentaose ⇌ D-Glucose + Maltotetraose | cytosol | - | Lelliottia_amnigena_S4_bc4__testmultiplegenomes.RAST.CDS.3297 | -
R_rxn08935: Maltodextrin glucosidase maltohexaose | H2O + Maltohexaose ⇌ D-Glucose + Maltopentaose | cytosol | - | Lelliottia_amnigena_S4_bc4__testmultiplegenomes.RAST.CDS.3297 | -
R_rxn08941: Maltodextrin phosphorylase maltopentaose | Phosphate + Maltopentaose ⇌ D-Glucose 1-phosphate + Maltotetraose | cytosol | - | Lelliottia_amnigena_S4_bc4__testmultiplegenomes.RAST.CDS.2034 or Lelliottia_amnigena_S4_bc4__testmultiplegenomes.RAST.CDS.2027 | -
R_rxn08942: Maltodextrin phosphorylase maltohexaose | Phosphate + Maltohexaose ⇌ D-Glucose 1-phosphate + Maltopentaose | cytosol | - | Lelliottia_amnigena_S4_bc4__testmultiplegenomes.RAST.CDS.2034 or Lelliottia_amnigena_S4_bc4__testmultiplegenomes.RAST.CDS.2027 | -
R_rxn08943: Maltodextrin phosphorylase maltoheptaose | Phosphate + Maltoheptaose ⇌ D-Glucose 1-phosphate + Maltohexaose | cytosol | - | Lelliottia_amnigena_S4_bc4__testmultiplegenomes.RAST.CDS.2027 | -
R_rxn01103: 3 Phospho D glyceroyl phosphate phosphohydrolase | H2O + 3-Phospho-D-glyceroyl phosphate → H+ + Phosphate + 3-Phospho-D-glycerate | cytosol | 3.6.1.7 | Lelliottia_amnigena_S4_bc4__testmultiplegenomes.RAST.CDS.1335 or Lelliottia_amnigena_S4_bc4__testmultiplegenomes.RAST.CDS.3884 | -
R_rxn01133: Acetyl CoA maltose O acetyltransferase | Maltose + Acetyl-CoA → CoA + Acetyl-maltose | cytosol | 2.3.1.79 | Lelliottia_amnigena_S4_bc4__testmultiplegenomes.RAST.CDS.3378 | -
R_rxn01241: Dihydrolipoamide NAD plus oxidoreductase | NAD+ + Dihydrolipoamide ⇌ H+ + NADH + Lipoamide | cytosol | 1.8.1.4 | Lelliottia_amnigena_S4_bc4__testmultiplegenomes.RAST.CDS.3130 or Lelliottia_amnigena_S4_bc4__testmultiplegenomes.RAST.CDS.3130 | -
R_rxn01480: 3 Hydroxy 2 methylpropanoate NAD plus oxidoreductase | NAD+ + 3-Hydroxy-2-methylpropanoate ⇌ H+ + NADH + 2-Methyl-3-oxopropanoate | cytosol | 1.1.1.31 | Lelliottia_amnigena_S4_bc4__testmultiplegenomes.RAST.CDS.2160 or Lelliottia_amnigena_S4_bc4__testmultiplegenomes.RAST.CDS.996 | -
R_rxn02898: O Succinylbenzoyl CoA 1 4 dihydroxy 2 naphthoate lyase | O-Succinylbenzoyl-CoA → CoA + 1,4-Dihydroxy-2-naphthoate | cytosol | 4.1.3.36 | Lelliottia_amnigena_S4_bc4__testmultiplegenomes.RAST.CDS.922 | -
R_rxn03194: S 2 Aceto 2 hydroxybutanoate pyruvate lyase carboxylating | Hydroxy ethyl Thiamin diphosphate + 2-Oxobutanoate ⇌ Thiamine diphosphate + (S)-2-Aceto-2-hydroxybutanoate | cytosol | 2.2.1.6 | (Lelliottia_amnigena_S4_bc4__testmultiplegenomes.RAST.CDS.2420 or Lelliottia_amnigena_S4_bc4__testmultiplegenomes.RAST.CDS.2230 or Lelliottia_amnigena_S4_bc4__testmultiplegenomes.RAST.CDS.3086) and (Lelliottia_amnigena_S4_bc4__testmultiplegenomes.RAST.CDS.2231 or Lelliottia_amnigena_S4_bc4__testmultiplegenomes.RAST.CDS.2419 or Lelliottia_amnigena_S4_bc4__testmultiplegenomes.RAST.CDS.3085) | -
bio1: GramNegativeBiomass auto biomass | 40.1102 ATP + 35.5403 H2O + 0.00280616 Thiamine diphosphate + 0.00280616 Riboflavin + 0.00280616 Fe2+ + 0.00280616 Iron (Fe3+) + 0.00280616 NAD+ + 0.00280616 NADP+ + 0.219088 L-Glutamate + 0.219088 L-Glutamine + 0.00280616 Reduced glutathione + 0.00280616 CoA + 0.0908319 UTP + 0.00280616 FMN + 0.00280616 FAD + 0.00280616 Pyridoxal 5'-phosphate + 0.127801 L-Methionine + 0.00280616 S-Adenosyl-L-methionine + 0.179456 L-Serine + 0.427934 L-Alanine + 0.00280616 Protoheme + 0.135407 GTP + 0.200831 L-Aspartate + 0.50987 Glycine + 0.00280616 UDP-N-acetyl-D-glucosamine + 0.285438 L-Lysine + 0.200831 L-Asparagine + 0.0841036 CTP + 0.00280616 Sulfate + 0.246697 L-Arginine + 0.00280616 Putrescine + 0.0472019 L-Tryptophan + 0.154519 L-Phenylalanine + 0.120677 L-Tyrosine + 0.211073 L-Threonine + 0.0761465 L-Cysteine + 0.00280616 5,6,7,8-Tetrahydrofolate + 0.00280616 10-Formyltetrahydrofolate + 0.00280616 5-Methyltetrahydrofolate + 0.00280616 Biotin + 0.375389 L-Leucine + 0.015091 DATP + 0.0792636 L-Histidine + 0.352233 L-Valine + 0.184355 L-Proline + 0.00280616 Adenosylcobalamin + 0.0169494 DGTP + 0.00280616 Spermidine + 0.015091 DTTP + 0.241799 L-Isoleucine + 0.0169494 DCTP + 0.00280616 Siroheme + 0.0250106 Undecaprenyl diphosphate + 0.00280616 Manganese + 0.00280616 Zinc + 0.00280616 Co2+ + 0.00280616 Potassium + 0.00280616 ACP + 0.00280616 Calcium + 0.00280616 Copper + 0.00280616 Magnesium + 0.0311453 Phosphatidylethanolamine (dioctadecanoyl, n-C18:0) + 0.0311453 Phosphatidylglycerol (dioctadecanoyl, n-C18:0) + 0.00280616 Chloride + 0.00280616 Ubiquinone-8 + 0.00280616 Menaquinone 8 + 0.00280616 2-Demethylmenaquinone 8 + 0.0250106 Core oligosaccharide lipid A + 0.0250106 PGP + 0.0311453 Cardiolipin (tetraoctadecanoyl, n-C18:0) + proteinsynth + dnarep + rnatrans → 40 H+ + 40 ADP + 39.9972 Phosphate + Biomass: total + 0.484599 Diphosphate + 0.00280616 5,6-Dimethylbenzimidazole + 0.00280616 Cobinamide + 0.00280616 Apoprotein + 0.0250106 PGPm1 | cytosol | - | - | -
R_rxn10199: Peptidoglycan subunit synthesis | Undecaprenyl-diphospho-N-acetylmuramoyl-(N-acetylglucosamine)-L-ala-D-glu-meso-2,6-diaminopimeloyl-D-ala-D-ala + PGPm1 ⇌ Undecaprenyl diphosphate + PGP | cytosol | - | Lelliottia_amnigena_S4_bc4__testmultiplegenomes.RAST.CDS.2001 or Lelliottia_amnigena_S4_bc4__testmultiplegenomes.RAST.CDS.3157 | -
R_rxn03264: ATP L selenomethione S adenosyltransferase | ATP + H2O + Selenomethionine → H+ + Phosphate + Diphosphate + Se-Adenosylselenomethionine | cytosol | 2.5.1.6 | Lelliottia_amnigena_S4_bc4__testmultiplegenomes.RAST.CDS.1514 or Lelliottia_amnigena_S4_bc4__testmultiplegenomes.RAST.CDS.1513 | -
R_rxn03269: dTDP 6 deoxy L mannose NADP plus 4 oxidoreductase | NADP+ + gdprmn ⇌ H+ + NADPH + gdpormn | cytosol | 1.1.1.133 | Lelliottia_amnigena_S4_bc4__testmultiplegenomes.RAST.CDS.731 | -
R_rxn03406: Undecaprenyl diphospho N acetylmuramoyl N acetylglucosamine | ATP + Ammonium + Undecaprenyl-diphospho-N-acetylmuramoyl-(N-acetylglucosamine)-L-alanyl-D-glutamyl-L-lysyl-D-alanyl-D-alanine → H+ + ADP + Phosphate + Undecaprenyl-diphospho-N-acetylmuramoyl-(N-acetylglucosamine)-L-alanyl-D-glutaminyl-L-lysyl-D-alanyl-D-alanine | cytosol | 6.3.1.2 | Lelliottia_amnigena_S4_bc4__testmultiplegenomes.RAST.CDS.2331 | -
R_rxn03409: Undecaprenyl diphospho N acetylmuramoyl N acetylglucosamine | ATP + Ammonium + Undecaprenyl-diphospho-N-acetylmuramoyl-(N-acetylglucosamine)-L-ala-D-glu-meso-2,6-diaminopimeloyl-D-ala-D-ala → H+ + ADP + Phosphate + Undecaprenyl-diphospho-N-acetylmuramoyl-(N-acetylglucosamine)-L-alanyl-D-glutaminyl-meso-2,6-diaminopimeloyl-D-alanyl-D-alanine | cytosol | 6.3.1.2 | Lelliottia_amnigena_S4_bc4__testmultiplegenomes.RAST.CDS.2331 | -
R_rxn03892: R05613 | Isopentenyl diphosphate + All trans Pentaprenyl diphosphate → H+ + Diphosphate + All trans Hexaprenyl diphosphate | cytosol | 2.5.1.-, 2.5.1.33 | Lelliottia_amnigena_S4_bc4__testmultiplegenomes.RAST.CDS.1799 or Lelliottia_amnigena_S4_bc4__testmultiplegenomes.RAST.CDS.1798 | -
R_rxn03891: R05612 | Isopentenyl diphosphate + All trans Hexaprenyl diphosphate → H+ + Diphosphate + All-trans-Heptaprenyl diphosphate | cytosol | 2.5.1.-, 2.5.1.30 | Lelliottia_amnigena_S4_bc4__testmultiplegenomes.RAST.CDS.1798 or Lelliottia_amnigena_S4_bc4__testmultiplegenomes.RAST.CDS.1799 | -
R_rxn03990: nitric oxide NADPH2 oxygen oxidoreductase | 2 O2 + NADH + 2 Nitric oxide → H+ + NAD+ + 2 Nitrate | cytosol | 1.14.12.17 | Lelliottia_amnigena_S4_bc4__testmultiplegenomes.RAST.CDS.1127 | -
R_rxn03991: nitric oxide NADPH2 oxygen oxidoreductase | 2 O2 + NADPH + 2 Nitric oxide → H+ + NADP+ + 2 Nitrate | cytosol | 1.14.12.17 | Lelliottia_amnigena_S4_bc4__testmultiplegenomes.RAST.CDS.1127 | -
R_rxn04016: S adenosyl L methionine E prop 1 ene 1 2 3 tricarboxylate 2 O methyltransferase | S-Adenosyl-L-methionine + Trans-Aconitate ⇌ S-Adenosyl-L-homocysteine + E-3-carboxy-2-pentenedioate 6-methyl ester | cytosol | 2.1.1.144 | Lelliottia_amnigena_S4_bc4__testmultiplegenomes.RAST.CDS.4584 or Lelliottia_amnigena_S4_bc4__testmultiplegenomes.RAST.CDS.4585 | -
R_rxn04132: R06063 | H2O + 5-Hydroxyisourate → H+ + CO2 + alltn_R | cytosol | - | unknown gene | -
R_rxn04133: R06064 | H2O + 5-Hydroxyisourate → H+ + CO2 + Allantoin | cytosol | - | unknown gene | -
R_rxn05247: FACOAL140ISO | ATP + CoA + Fatty acid (Iso-C14:0) → Diphosphate + AMP + itdcoa | cytosol | 6.2.1.3 | Lelliottia_amnigena_S4_bc4__testmultiplegenomes.RAST.CDS.393 or Lelliottia_amnigena_S4_bc4__testmultiplegenomes.RAST.CDS.4302 | -
R_rxn10207: isotetradecanoyl glycerol 3 phosphate O acyltransferase | Glycerol 3-phosphate + itdcoa → CoA + 1itdecg3p | cytosol | 2.3.1.15 | Lelliottia_amnigena_S4_bc4__testmultiplegenomes.RAST.CDS.2670 | -
R_rxn05248: FACOAL150anteiso | ATP + CoA + Fatty acid (Anteiso-C15:0) → Diphosphate + AMP + aipdcoa | cytosol | 6.2.1.3 | Lelliottia_amnigena_S4_bc4__testmultiplegenomes.RAST.CDS.393 or Lelliottia_amnigena_S4_bc4__testmultiplegenomes.RAST.CDS.4302 | -
R_rxn10209: anteisopentadecanoyl glycerol 3 phosphate O acyltransferase | Glycerol 3-phosphate + aipdcoa → CoA + 1aipdecg3p | cytosol | 2.3.1.15 | Lelliottia_amnigena_S4_bc4__testmultiplegenomes.RAST.CDS.2670 | -
R_rxn05249: FACOAL150ISO | ATP + CoA + Fatty acid (Iso-C15:0) → Diphosphate + AMP + ipdcoa | cytosol | 6.2.1.3 | Lelliottia_amnigena_S4_bc4__testmultiplegenomes.RAST.CDS.393 or Lelliottia_amnigena_S4_bc4__testmultiplegenomes.RAST.CDS.4302 | -
R_rxn10208: isopentadecanoyl glycerol 3 phosphate O acyltransferase | Glycerol 3-phosphate + ipdcoa → CoA + 1ipdecg3p | cytosol | 2.3.1.15 | Lelliottia_amnigena_S4_bc4__testmultiplegenomes.RAST.CDS.2670 | -
R_rxn05250: FACOAL160ISO | ATP + CoA + Fatty acid (iso-C16:0) → Diphosphate + AMP + ihdcoa | cytosol | 6.2.1.3 | Lelliottia_amnigena_S4_bc4__testmultiplegenomes.RAST.CDS.4302 or Lelliottia_amnigena_S4_bc4__testmultiplegenomes.RAST.CDS.393 | -
R_rxn10210: isohexadecanoyl glycerol 3 phosphate O acyltransferase | Glycerol 3-phosphate + ihdcoa → CoA + 1ihdecg3p | cytosol | 2.3.1.15 | Lelliottia_amnigena_S4_bc4__testmultiplegenomes.RAST.CDS.2670 | -
R_rxn05251: FACOAL170anteiso | ATP + CoA + Fatty acid (Anteiso-C17:0) → Diphosphate + AMP + aihpdcoa | cytosol | 6.2.1.3 | Lelliottia_amnigena_S4_bc4__testmultiplegenomes.RAST.CDS.4302 or Lelliottia_amnigena_S4_bc4__testmultiplegenomes.RAST.CDS.393 | -
R_rxn10206: anteisoheptadecanoyl glycerol 3 phosphate O acyltransferase | Glycerol 3-phosphate + aihpdcoa → CoA + 1aihpdecg3p | cytosol | 2.3.1.15 | Lelliottia_amnigena_S4_bc4__testmultiplegenomes.RAST.CDS.2670 | -
R_rxn05252: FACOAL170ISO | ATP + CoA + Fatty acid (Iso-C17:0) → Diphosphate + AMP + ihpdcoa | cytosol | 6.2.1.3 | Lelliottia_amnigena_S4_bc4__testmultiplegenomes.RAST.CDS.393 or Lelliottia_amnigena_S4_bc4__testmultiplegenomes.RAST.CDS.4302 | -
R_rxn10205: isoheptadecanoyl glycerol 3 phosphate O acyltransferase | Glycerol 3-phosphate + ihpdcoa → CoA + 1ihpdecg3p | cytosol | 2.3.1.15 | Lelliottia_amnigena_S4_bc4__testmultiplegenomes.RAST.CDS.2670 | -
R_rxn05361: 4 methyl 3 hydroxy hexanoyl ACP hydro lyase | 4-methyl-3-hydroxy-hexanoyl-ACP ⇌ H2O + 4mthex2eACP | cytosol | 4.2.1.0 | Lelliottia_amnigena_S4_bc4__testmultiplegenomes.RAST.CDS.3190 or Lelliottia_amnigena_S4_bc4__testmultiplegenomes.RAST.CDS.3869 | -
R_rxn05433: 4 methyl trans hex 2 enoyl ACP NAD plus oxidoreductase A specific | H+ + NADH + 4mthex2eACP → NAD+ + 4mhexACP | cytosol | 1.3.1.0 | Lelliottia_amnigena_S4_bc4__testmultiplegenomes.RAST.CDS.194 | -
R_rxn05365: 6 methyl 3 hydroxy octanoyl ACP hydro lyase | 6m3hocACP ⇌ H2O + 6mtoct2eACP | cytosol | 4.2.1.0 | Lelliottia_amnigena_S4_bc4__testmultiplegenomes.RAST.CDS.3869 | -
R_rxn05434: 6 methyl trans oct 2 enoyl ACP NAD plus oxidoreductase A specific | H+ + NADH + 6mtoct2eACP → NAD+ + 6mocACP | cytosol | 1.3.1.0 | Lelliottia_amnigena_S4_bc4__testmultiplegenomes.RAST.CDS.194 | -
R_rxn05369: 8 methyl 3 hydroxy decanoyl ACP hydro lyase | 8m3hdcaACP ⇌ H2O + 8mtdec2eACP | cytosol | 4.2.1.0 | Lelliottia_amnigena_S4_bc4__testmultiplegenomes.RAST.CDS.3869 | -
R_rxn05435: 8 methyl trans dec 2 enoyl ACP NAD plus oxidoreductase A specific | H+ + NADH + 8mtdec2eACP → NAD+ + 8mdcaACP | cytosol | 1.3.1.0 | Lelliottia_amnigena_S4_bc4__testmultiplegenomes.RAST.CDS.194 | -
R_rxn05373: 10 methyl 3 hydroxy dodecanoyl ACP hydro lyase | 10m3hddcaACP ⇌ H2O + 10mtddec2eACP | cytosol | 4.2.1.0 | Lelliottia_amnigena_S4_bc4__testmultiplegenomes.RAST.CDS.3190 or Lelliottia_amnigena_S4_bc4__testmultiplegenomes.RAST.CDS.3869 | -
R_rxn05436: 10 methyl trans dodec 2 enoyl ACP NAD plus oxidoreductase A specific | H+ + NADH + 10mtddec2eACP → NAD+ + 10mddcaACP | cytosol | 1.3.1.0 | Lelliottia_amnigena_S4_bc4__testmultiplegenomes.RAST.CDS.194 | -
R_rxn05377: 12 methyl 3 hydroxy tetra decanoyl ACP hydro lyase | 12m3hmyrsACP ⇌ H2O + 12mtmrs2eACP | cytosol | 4.2.1.0 | Lelliottia_amnigena_S4_bc4__testmultiplegenomes.RAST.CDS.3869 | -
R_rxn05437: 12 methyl trans tetra dec 2 enoyl ACP NAD plus oxidoreductase A specific | H+ + NADH + 12mtmrs2eACP → NAD+ + 12mmyrsACP | cytosol | 1.3.1.0 | Lelliottia_amnigena_S4_bc4__testmultiplegenomes.RAST.CDS.194 | -
R_rxn05381: 14 methyl 3 hydroxy hexa decanoyl ACP hydro lyase | 14m3hpalmACP ⇌ H2O + 14mtpalm2eACP | cytosol | 4.2.1.0 | Lelliottia_amnigena_S4_bc4__testmultiplegenomes.RAST.CDS.3190 or Lelliottia_amnigena_S4_bc4__testmultiplegenomes.RAST.CDS.3869 | -
R_rxn05438: 14 methyl trans hexa dec 2 enoyl ACP NAD plus oxidoreductase A specific | H+ + NADH + 14mtpalm2eACP → NAD+ + 14mpalmACP | cytosol | 1.3.1.0 | Lelliottia_amnigena_S4_bc4__testmultiplegenomes.RAST.CDS.194 | -
R_rxn05386: 5 methyl 3 hydroxy hexanoyl ACP hydro lyase | 5m3hhexACP ⇌ H2O + 5mthex2eACP | cytosol | 4.2.1.0 | Lelliottia_amnigena_S4_bc4__testmultiplegenomes.RAST.CDS.3190 or Lelliottia_amnigena_S4_bc4__testmultiplegenomes.RAST.CDS.3869 | -
R_rxn05439: 5 methyl trans hex 2 enoyl ACP NAD plus oxidoreductase A specific | H+ + NADH + 5mthex2eACP → NAD+ + 5mhexACP | cytosol | 1.3.1.0 | Lelliottia_amnigena_S4_bc4__testmultiplegenomes.RAST.CDS.194 | -
R_rxn05390: 7 methyl 3 hydroxy octanoyl ACP hydro lyase | 7m3hocACP ⇌ H2O + 7mtoct2eACP | cytosol | 4.2.1.0 | Lelliottia_amnigena_S4_bc4__testmultiplegenomes.RAST.CDS.3190 or Lelliottia_amnigena_S4_bc4__testmultiplegenomes.RAST.CDS.3869 | -
R_rxn05440: 7 methyl trans oct 2 enoyl ACP NAD plus oxidoreductase A specific | H+ + NADH + 7mtoct2eACP → NAD+ + 7mocACP | cytosol | 1.3.1.0 | Lelliottia_amnigena_S4_bc4__testmultiplegenomes.RAST.CDS.194 | -
R_rxn05394: 9 methyl 3 hydroxy decanoyl ACP hydro lyase | 9m3hdcaACP ⇌ H2O + 9mtdec2eACP | cytosol | 4.2.1.0 | Lelliottia_amnigena_S4_bc4__testmultiplegenomes.RAST.CDS.3869 | -
R_rxn05441: 9 methyl trans dec 2 enoyl ACP NAD plus oxidoreductase A specific | H+ + NADH + 9mtdec2eACP → NAD+ + 9mdcaACP | cytosol | 1.3.1.0 | Lelliottia_amnigena_S4_bc4__testmultiplegenomes.RAST.CDS.194 | -
R_rxn05398: 11 methyl 3 hydroxy dodecanoyl ACP hydro lyase | 11m3hddcaACP ⇌ H2O + 11mtddec2eACP | cytosol | 4.2.1.0 | Lelliottia_amnigena_S4_bc4__testmultiplegenomes.RAST.CDS.3869 or Lelliottia_amnigena_S4_bc4__testmultiplegenomes.RAST.CDS.3190 | -
R_rxn05442: 11 methyl trans dodec 2 enoyl ACP NAD plus oxidoreductase A specific | H+ + NADH + 11mtddec2eACP → NAD+ + 11mddcaACP | cytosol | 1.3.1.0 | Lelliottia_amnigena_S4_bc4__testmultiplegenomes.RAST.CDS.194 | -
R_rxn05402: 13 methyl 3 hydroxy tetra decanoyl ACP hydro lyase | 13m3hmyrsACP ⇌ H2O + 13mtmrs2eACP | cytosol | 4.2.1.0 | Lelliottia_amnigena_S4_bc4__testmultiplegenomes.RAST.CDS.3869 | -
R_rxn05443: 13 methyl trans tetra dec 2 enoyl ACP NAD plus oxidoreductase A specific | H+ + NADH + 13mtmrs2eACP → NAD+ + 13mmyrsACP | cytosol | 1.3.1.0 | Lelliottia_amnigena_S4_bc4__testmultiplegenomes.RAST.CDS.194 | -
R_rxn05406: 15 methyl 3 hydroxy hexa decanoyl ACP hydro lyase | 15m3hpalmACP ⇌ H2O + 15mtpalm2eACP | cytosol | 4.2.1.0 | Lelliottia_amnigena_S4_bc4__testmultiplegenomes.RAST.CDS.3869 or Lelliottia_amnigena_S4_bc4__testmultiplegenomes.RAST.CDS.3190 | -
R_rxn05444: 15 methyl trans hexa dec 2 enoyl ACP NAD plus oxidoreductase A specific | H+ + NADH + 15mtpalm2eACP → NAD+ + 15mpalmACP | cytosol | 1.3.1.0 | Lelliottia_amnigena_S4_bc4__testmultiplegenomes.RAST.CDS.194 | -
R_rxn05445: 4 methyl trans pent 2 enoyl ACP NAD plus oxidoreductase A specific | H+ + NADH + 4mtpent2eACP → NAD+ + 4mpentACP | cytosol | 1.3.1.0 | Lelliottia_amnigena_S4_bc4__testmultiplegenomes.RAST.CDS.194 | -
R_rxn05446: 6 methyl trans hept 2 enoyl ACP NAD plus oxidoreductase A specific | H+ + NADH + 6mthept2eACP → NAD+ + 6mheptACP | cytosol | 1.3.1.0 | Lelliottia_amnigena_S4_bc4__testmultiplegenomes.RAST.CDS.194 | -
R_rxn05447: 8 methyl trans non 2 enoyl ACP NAD plus oxidoreductase A specific | H+ + NADH + 8mtnon2eACP → NAD+ + 8mnonACP | cytosol | 1.3.1.0 | Lelliottia_amnigena_S4_bc4__testmultiplegenomes.RAST.CDS.194 | -
R_rxn05448: 10 methyl trans undec 2 enoyl ACP NAD plus oxidoreductase A specific | H+ + NADH + 10mtundec2eACP → NAD+ + 10mundecACP | cytosol | 1.3.1.0 | Lelliottia_amnigena_S4_bc4__testmultiplegenomes.RAST.CDS.194 | -
R_rxn05449: 12 methyl trans tridec 2 enoyl ACP NAD plus oxidoreductase A specific | H+ + NADH + 12mttritec2eACP → NAD+ + 12mtridecACP | cytosol | 1.3.1.0 | Lelliottia_amnigena_S4_bc4__testmultiplegenomes.RAST.CDS.194 | -
R_rxn05450: 14 methyl trans pentadec 2 enoyl ACP NAD plus oxidoreductase A specific | H+ + NADH + 14mtpentdec2eACP → NAD+ + 14mpentdecACP | cytosol | 1.3.1.0 | Lelliottia_amnigena_S4_bc4__testmultiplegenomes.RAST.CDS.194 | -
R_rxn05457: Acyl carrier protein acetyltransferase | CoA + Myristoyl-ACP (n-C14:0ACP) ⇌ Tetradecanoyl-CoA (n-C14:0CoA) + ACP | cytosol | - | Lelliottia_amnigena_S4_bc4__testmultiplegenomes.RAST.CDS.4008 or Lelliottia_amnigena_S4_bc4__testmultiplegenomes.RAST.CDS.1963 | -
R_rxn05459: stearyl ACP acyl carrier protein transferase | H+ + CoA + Octadecanoyl-ACP (n-C18:0ACP) ⇌ ACP + Stearoyl-CoA (n-C18:0CoA) | cytosol | 2.3.1.3 | Lelliottia_amnigena_S4_bc4__testmultiplegenomes.RAST.CDS.1963 or Lelliottia_amnigena_S4_bc4__testmultiplegenomes.RAST.CDS.4008 | -
R_rxn08015: acyl acyl carrier protein synthetase n C14 1 | ATP + ACP + Tetradecenoate (n-C14:1) → 2 H+ + Diphosphate + AMP + Cis-tetradec-7-enoyl-[acyl-carrier protein] (n-C14:1) | cytosol | 6.2.1.20 | Lelliottia_amnigena_S4_bc4__testmultiplegenomes.RAST.CDS.4010 | -
R_rxn08548: glycerol 3 phosphate acyltransferase C14 1 | 2 H+ + Glycerol 3-phosphate + Cis-tetradec-7-enoyl-[acyl-carrier protein] (n-C14:1) → ACP + 1-tetradec-7-enoyl-sn-glycerol 3-phosphate | cytosol | 2.3.1.15 | Lelliottia_amnigena_S4_bc4__testmultiplegenomes.RAST.CDS.2670 or Lelliottia_amnigena_S4_bc4__testmultiplegenomes.RAST.CDS.4010 | -
R_rxn08798: Lysophospholipase L1 2 acylglycerophosphotidate n C14 1 periplasm | H2O + 1-tetradec-7-enoyl-sn-glycerol 3-phosphate → 2 H+ + Glycerol 3-phosphate + Tetradecenoate (n-C14:1) | cytosol | 3.1.1.5 | Lelliottia_amnigena_S4_bc4__testmultiplegenomes.RAST.CDS.2182 | -
R_rxn08546: glycerol 3 phosphate acyltransferase C12 0 | Glycerol 3-phosphate + Dodecanoyl-ACP (n-C12:0ACP) → ACP + 1-dodecanoyl-sn-glycerol 3-phosphate | cytosol | 2.3.1.15 | Lelliottia_amnigena_S4_bc4__testmultiplegenomes.RAST.CDS.2670 or Lelliottia_amnigena_S4_bc4__testmultiplegenomes.RAST.CDS.4010 | -
R_rxn08796: Lysophospholipase L1 2 acylglycerophosphotidate n C12 0 periplasm | H2O + 1-dodecanoyl-sn-glycerol 3-phosphate ⇌ H+ + Glycerol 3-phosphate + Dodecanoate (n-C12:0) | cytosol | 3.1.1.5 | Lelliottia_amnigena_S4_bc4__testmultiplegenomes.RAST.CDS.2182 | -
R_rxn08020: laurate acyl carrier protein ligase | ATP + ACP + Dodecanoate (n-C12:0) → H+ + Diphosphate + AMP + Dodecanoyl-ACP (n-C12:0ACP) | cytosol | 6.2.1.20 | Lelliottia_amnigena_S4_bc4__testmultiplegenomes.RAST.CDS.4010 or Lelliottia_amnigena_S4_bc4__testmultiplegenomes.RAST.CDS.1438 or Lelliottia_amnigena_S4_bc4__testmultiplegenomes.RAST.CDS.1438 | -
R_rxn08803: Lysophospholipase L1 2 acylglycerophosphoethanolamine n C12 0 periplasm | H2O + 1-Acyl-sn-glycero-3-phosphoethanolamine (n-C12:0) ⇌ H+ + Sn-Glycero-3-phosphoethanolamine + Dodecanoate (n-C12:0) | cytosol | 3.1.1.5 | Lelliottia_amnigena_S4_bc4__testmultiplegenomes.RAST.CDS.2182 | -
R_rxn08810: Lysophospholipase L1 2 acylglycerophosphoglycerol n C12 0 periplasm | H2O + 1-Acyl-sn-glycero-3-phosphoglycerol (n-C12:0) ⇌ H+ + Dodecanoate (n-C12:0) + Glycerophosphoglycerol | cytosol | 3.1.1.5 | Lelliottia_amnigena_S4_bc4__testmultiplegenomes.RAST.CDS.2182 | -
R_rxn08817: Lysophospholipase L2 2 acylglycerophosphotidate n C12 0 | H2O + 2-dodecanoyl-sn-glycerol 3-phosphate ⇌ 2 H+ + Glycerol 3-phosphate + Dodecanoate (n-C12:0) | cytosol | 3.1.1.5 | Lelliottia_amnigena_S4_bc4__testmultiplegenomes.RAST.CDS.2182 | -
R_rxn08838: Lysophospholipase L2 2 acylglycerophosphoethanolamine n C12 0 | H2O + 2-Acyl-sn-glycero-3-phosphoethanolamine (n-C12:0) ⇌ H+ + Sn-Glycero-3-phosphoethanolamine + Dodecanoate (n-C12:0) | cytosol | 3.1.1.5 | Lelliottia_amnigena_S4_bc4__testmultiplegenomes.RAST.CDS.2182 | -
R_rxn08845: Lysophospholipase L2 2 acylglycerophosphoglycerol n C12 0 | H2O + 2-Acyl-sn-glycero-3-phosphoglycerol (n-C12:0) ⇌ H+ + Dodecanoate (n-C12:0) + Glycerophosphoglycerol | cytosol | 3.1.1.5 | Lelliottia_amnigena_S4_bc4__testmultiplegenomes.RAST.CDS.2182 | -
R_rxn08669: Glycerophosphodiester phosphodiesterase | H2O + Glycerophosphoglycerol → H+ + Glycerol 3-phosphate + Glycerol | cytosol | 3.1.4.46 | Lelliottia_amnigena_S4_bc4__testmultiplegenomes.RAST.CDS.2052 | -
R_rxn08547: glycerol 3 phosphate acyltransferase C14 0 | Glycerol 3-phosphate + Myristoyl-ACP (n-C14:0ACP) → ACP + 1-tetradecanoyl-sn-glycerol 3-phosphate | cytosol | 2.3.1.15 | Lelliottia_amnigena_S4_bc4__testmultiplegenomes.RAST.CDS.2670 | -
R_rxn08084: 1 tetradecanoyl sn glycerol 3 phosphate O acyltransferase n C14 0 | H+ + Myristoyl-ACP (n-C14:0ACP) + 1-tetradecanoyl-sn-glycerol 3-phosphate → ACP + 1,2-ditetradecanoyl-sn-glycerol 3-phosphate | cytosol | 2.3.1.51 | Lelliottia_amnigena_S4_bc4__testmultiplegenomes.RAST.CDS.1623 | -
R_rxn08016: palmitate acyl carrier protein ligase | ATP + Hexadecanoate (n-C16:0) + ACP → 2 H+ + Diphosphate + AMP + Palmitoyl-ACP (n-C16:0ACP) | cytosol | 6.2.1.20 | Lelliottia_amnigena_S4_bc4__testmultiplegenomes.RAST.CDS.1438 or Lelliottia_amnigena_S4_bc4__testmultiplegenomes.RAST.CDS.1438 | -
R_rxn05460: 3 Oxooctodecanoyl ACP malonyl acyl carrier protein C acyltransferase decarboxylating | Palmitoyl-ACP (n-C16:0ACP) + Malonyl-[acyl-carrier protein] → CO2 + ACP + 3ooctdecACP | cytosol | 2.3.1.0 | Lelliottia_amnigena_S4_bc4__testmultiplegenomes.RAST.CDS.985 or Lelliottia_amnigena_S4_bc4__testmultiplegenomes.RAST.CDS.4011 | -
R_rxn05461: 3 Hydroxyoctodecanoyl ACP NADP plus oxidoreductase | H+ + NADPH + 3ooctdecACP ⇌ NADP+ + 3hoctdecACP | cytosol | 1.1.1.0 | Lelliottia_amnigena_S4_bc4__testmultiplegenomes.RAST.CDS.4009 | -
R_rxn05462: trans Octodec 2 enoyl ACP hydro lyase | 3hoctdecACP ⇌ H2O + Trans-octadec-2-enoyl-[acyl-carrier protein] | cytosol | 4.2.1.0 | Lelliottia_amnigena_S4_bc4__testmultiplegenomes.RAST.CDS.3190 | -
R_rxn07979: 3 hydroxyacyl acyl carrier protein dehydratase n C18 0 | (R)-3-Hydroxyoctadecanoyl-[acyl-carrier protein] ⇌ H2O + Trans-octadec-2-enoyl-[acyl-carrier protein] | cytosol | 4.2.1.61 | Lelliottia_amnigena_S4_bc4__testmultiplegenomes.RAST.CDS.3190 | -
R_rxn08396: enoyl acyl carrier protein reductase NADH n C18 0 | H+ + NADH + Trans-octadec-2-enoyl-[acyl-carrier protein] ⇌ NAD+ + Octadecanoyl-ACP (n-C18:0ACP) | cytosol | 1.3.1.9 | Lelliottia_amnigena_S4_bc4__testmultiplegenomes.RAST.CDS.194 | -
R_rxn08551: glycerol 3 phosphate acyltransferase C18 0 | H+ + Glycerol 3-phosphate + Octadecanoyl-ACP (n-C18:0ACP) → ACP + 1-octadecanoyl-sn-glycerol 3-phosphate | cytosol | 2.3.1.15 | Lelliottia_amnigena_S4_bc4__testmultiplegenomes.RAST.CDS.2670 | -
R_rxn08801: Lysophospholipase L1 2 acylglycerophosphotidate n C18 0 periplasm | H2O + 1-octadecanoyl-sn-glycerol 3-phosphate ⇌ H+ + Glycerol 3-phosphate + Octadecanoate (n-C18:0) | cytosol | 3.1.1.5 | Lelliottia_amnigena_S4_bc4__testmultiplegenomes.RAST.CDS.2182 | -